CTP biosynthesis via de novo pathway in Pseudocercospora fuligena

Class: Pyrimidine metabolism. Proteins placed by automatic annotation (unreviewed entries).

Sub-pathway: CTP from UDP
Step 2 of 2: CTP synthase (glutamine hydrolyzing) (EC 6.3.4.2). Genes: HII31_13154 (A0A8H6VBV4)
  UTP + L-glutamine + ATP + H2O = CTP + L-glutamate + ADP + phosphate + 2 H(+) [RHEA:26426]
